AMP biosynthesis via salvage pathway in Herbidospora galbida

Class: Purine metabolism. Proteins placed by automatic annotation (unreviewed entries).

Sub-pathway: AMP from ADP
Step 1 of 1: adenylate kinase (EC 2.7.4.3). Genes: adk (FDA94_04340, A0A4U3MQ34)
  AMP + ATP = 2 ADP [RHEA:12973]

Sub-pathway: AMP from adenine
Step 1 of 1: adenine phosphoribosyltransferase (EC 2.4.2.7). Genes: apt (FDA94_33055, A0A4U3M451)
  AMP + diphosphate = 5-phospho-alpha-D-ribose 1-diphosphate + adenine [RHEA:16609]
